Organism: Sphingobium psychrophilum. Proteins placed by automatic annotation (unreviewed entries).

Sub-pathway: FMN from riboflavin (ATP route)
Step 1 of 1: riboflavin kinase (EC 2.7.1.26); FAD synthase (EC 2.7.7.2). Genes: HHL08_07375 (A0A7X9WU75)
  riboflavin + ATP = FMN + ADP + H(+) [RHEA:14357]
  FMN + ATP + H(+) = FAD + diphosphate [RHEA:17237]

Pathway: FMN biosynthesis (cofactor biosynthesis) in Sphingobium psychrophilum.
